Organism: Colwellia demingiae. Proteins placed by automatic annotation (unreviewed entries).

Member: L-rhamnose mutarotase (EC 5.1.3.32). Genes: rhaM (ESZ36_15150, A0A5C6QCT2)
  alpha-L-rhamnose = beta-L-rhamnose [RHEA:25584]

Pathway: L-rhamnose metabolism (carbohydrate metabolism) in Colwellia demingiae.
